Organism: Chlamydomonas reinhardtii
Source: MapMan bin assignment (PLAZA 5.0)

Genes assigned to this bin (1):
- CHLRE_01g026550v5 (uncharacterized protein)

MapMan bin: Cytoskeleton organisation > actin and tubulin folding > CCT chaperonin folding complex > subunit eta (CCT7)
Identifier: 20.3.1.7
Parent bin: Cytoskeleton organisation > actin and tubulin folding > CCT chaperonin folding complex
